Insulin signaling pathway - Monodelphis domestica (gray short-tailed opossum)
KEGG pathway mdo04910
Organism: Monodelphis domestica (gray short-tailed opossum) (Eukaryotes > Animals > Mammals > Didelphimorphia)
Projected from a reference pathway through KEGG orthologs, so not all of it need apply to this organism.
Class: Organismal Systems > Endocrine system

Insulin binding to its receptor results in the tyrosine phosphorylation of insulin receptor substrates (IRS) by the insulin receptor tyrosine kinase (INSR). This allows association of IRSs with the regulatory subunit of phosphoinositide 3-kinase (PI3K). PI3K activates 3-phosphoinositide-dependent protein kinase 1 (PDK1), which activates Akt, a serine kinase. Akt in turn deactivates glycogen synthase kinase 3 (GSK-3), leading to activation of glycogen synthase (GYS) and thus glycogen synthesis. Activation of Akt also results in the translocation of GLUT4 vesicles from their intracellular pool to the plasma membrane, where they allow uptake of glucose into the cell. Akt also leads to mTOR-mediated activation of protein synthesis by eIF4 and p70S6K. The translocation of GLUT4 protein is also elicited through the CAP/Cbl/TC10 pathway, once Cbl is phosphorylated by INSR. Other signal transduction proteins interact with IRS including GRB2. GRB2 is part of the cascade including SOS, RAS, RAF and MEK that leads to activation of mitogen-activated protein kinase (MAPK) and mitogenic responses in the form of gene transcription. SHC is another substrate of INSR. When tyrosine phosphorylated, SHC associates with GRB2 and can thus activate the RAS/MAPK pathway independently of IRS-1.

## Interactions and regulation (reference wiring, genes placed by orthology)
  SORBS1 binds FLOT1/FLOT2.
  RAPGEF1 binds CBLB/CBL.
  RAPGEF1 activates RHOQ.
  CRK/CRKL activates RHOQ.
  EXOC7 binds RHOQ.
  EXOC7 acts indirectly on SLC2A4.
  SLC2A4 is linked to D-Glucose (relation type not given).
  TRIP10 binds RHOQ.
  TRIP10 acts indirectly on SLC2A4.
  SOCS2 group (SOCS2, SOCS3, SOCS4, 100616780 [SOCS1]) inhibits INSR by dephosphorylation.
  INSR activates SH2B2, CBLB/CBL, SHC1/SHC3/SHC4 and IRS1 group (IRS1, IRS2, IRS4, 103100498 [IRS3]) by phosphorylation.
  SH2B2 activates and inhibits CBLB/CBL.
  IRS1 group activates GRB2 and PIK3CA group (PIK3CA, PIK3CB, PIK3CD, PIK3R1, PIK3R2, PIK3R3).
  PIK3CA group activates PRKCZ group (PRKCZ, PRKCI, 100020001 [PRKCZ], 100020306 [PRKCZ], 100617582 [PRKCZ], 103103873 [PRKCZ]), PDPK1 and the complex of RPTOR + MTOR via Phosphatidylinositol-3,4,5-trisphosphate.
  PRKCZ group indirectly activates SLC2A4.
  PRKCZ group acts indirectly on SREBF1.
  SREBF1 indirectly activates ACACA, FASN, PKLR and HKDC1 group (HKDC1, HK1, HK3, HK2, GCK).
  PDPK1 activates AKT2/AKT1/AKT3 and RPS6KB1/RPS6KB2/100011566 [RPS6KB] by phosphorylation.
  PDPK1 activates PRKCZ group by phosphorylation.
  AKT2/AKT1/AKT3 activates PDE3B and the complex of RPTOR + MTOR by phosphorylation.
  AKT2/AKT1/AKT3 inhibits FOXO1, GSK3B, BAD and TSC2 by phosphorylation.
  AKT2/AKT1/AKT3 acts indirectly on PPP1CC group (PPP1CC, PPP1CA, PPP1CB, PPP1R3A, PPP1R3B, PPP1R3C, PPP1R3D, PPP1R3E, PPP1R3F) and SLC2A4.
  GSK3B inhibits GYS2/GYS1 by phosphorylation.
  GYS2/GYS1 activates Starch.
  FOXO1 dissociates from PPARGC1A.
  FOXO1 induces expression of G6PC1/G6PC3/G6PC2, FBP2/FBP1 and PCK1/PCK2.
  PPP1CC group inhibits PHKG2 group (PHKG2, PHKG1, CALM1, CALM3, CALML4, CALM2, PHKA1, PHKA2, PHKB, 100015722 [CALM], 100022649 [CALM]) by dephosphorylation.
  PPP1CC group activates GYS2/GYS1 by dephosphorylation.
  PHKG2 group activates PYGL/PYGM/PYGB by phosphorylation.
  PYGL/PYGM/PYGB inhibits Starch.
  PDE3B inhibits 3',5'-Cyclic AMP.
  3',5'-Cyclic AMP activates PRKACB group (PRKACB, PRKACA, PRKAR2B, PRKAR1B, PRKAR2A, PRKAR1A, 100032298 [PKA]).
  PRKACB group activates LIPE by phosphorylation.
  The complex of RPTOR + MTOR activates RPS6KB1/RPS6KB2/100011566 [RPS6KB] by phosphorylation.
  The complex of RPTOR + MTOR inhibits EIF4EBP1 by phosphorylation.
  EIF4EBP1 inhibits EIF4E2 group (EIF4E2, EIF4E, EIF4E1B, 100030355 [EIF4E]).
  RPS6KB1/RPS6KB2/100011566 [RPS6KB] activates RPS6.
  GRB2 activates SOS2/SOS1.
  SOS2/SOS1 activates HRAS group (HRAS, KRAS, NRAS, 100022523 [NRAS]).
  HRAS group activates BRAF/RAF1/ARAF.
  BRAF/RAF1/ARAF activates MAP2K1/MAP2K2 by phosphorylation.
  MAP2K1/MAP2K2 activates MAPK3/MAPK1 by phosphorylation.
  MAPK3/MAPK1 activates MKNK2/MKNK1 and ELK1 by phosphorylation.
  MKNK2/MKNK1 activates EIF4E2 group by phosphorylation.
  SHC1/SHC3/SHC4 activates GRB2.
  PTPN1 inhibits INSR and IRS1 group by dephosphorylation.
  INPPL1 inhibits Phosphatidylinositol-3,4,5-trisphosphate.
  INPP5A inhibits Phosphatidylinositol-3,4,5-trisphosphate.
  PRKAA1 group (PRKAA1, PRKAA2, PRKAB2, PRKAB1, PRKAG3, PRKAG2, PRKAG1) inhibits ACACA by phosphorylation.
  MAPK9/MAPK10 inhibits IRS1 group by phosphorylation.
  IKBKB inhibits IRS1 group by phosphorylation.
  The complex of TSC2 + TSC1 inhibits RHEB.
  RHEB activates the complex of RPTOR + MTOR.

## Genes
  PRKAR2B (100010130): protein kinase cAMP-dependent type II regulatory subunit beta [K04739]
  RPS6 (100010172): ribosomal protein S6 [K02991]
  PYGL (100010242): glycogen phosphorylase L [K00688; EC 2.4.1.1]
  RPS6KB1 (100010269): ribosomal protein S6 kinase B1 [K04688; EC 2.7.11.1]
  PIK3CA (100010412): phosphatidylinositol-4,5-bisphosphate 3-kinase catalytic subunit alpha [K00922; EC 2.7.1.153]
  GYS2 (100010618): glycogen synthase 2 [K00693; EC 2.4.1.11]
  PRKCI (100010646): protein kinase [K06069; EC 2.7.11.13]
  PRKAG3 (100011008): protein kinase AMP-activated non-catalytic subunit gamma 3 [K07200]
  G6PC1 (100011161): glucose-6-phosphatase catalytic subunit [K01084; EC 3.1.3.9]
  PRKACB (100011211): protein kinase cAMP-activated catalytic subunit beta [K04345; EC 2.7.11.11]
  PPARGC1A (100011263): PPARG coactivator 1 alpha [K07202]
  TSC2 (100011431): tuberous sclerosis 2 [K07207]
  EIF4E2 (100011562): eukaryotic translation initiation factor 4E family member 2 [K03259]
  100011566: ribosomal protein S6 kinase beta-1-like [K04688; EC 2.7.11.1]
  SOCS2 (100011895): suppressor of cytokine signaling 2 [K04695]
  CBLB (100011932): Cbl proto-oncogene [K04707, K22517; EC 2.3.2.27, 2.3.2.27]
  CRK (100012317): CRK proto-oncogene, adaptor protein [K04438]
  GSK3B (100012447): glycogen synthase kinase 3 beta [K03083; EC 2.7.11.26]
  PPP1R3A (100012684): protein phosphatase 1 regulatory subunit 3A [K07189]
  MAPK3 (100012916): mitogen-activated protein kinase 3 [K04371; EC 2.7.11.24]
  PHKG2 (100012992): phosphorylase kinase catalytic subunit gamma 2 [K00871; EC 2.7.11.19]
  PPP1R3B (100013167): protein phosphatase 1 regulatory subunit 3B [K07189]
  FBP2 (100013237): fructose-bisphosphatase 2 [K03841; EC 3.1.3.11]
  FBP1 (100013279): fructose-bisphosphatase 1 [K03841; EC 3.1.3.11]
  EIF4E (100013384): eukaryotic translation initiation factor 4E [K03259]
  PHKG1 (100013442): phosphorylase kinase catalytic subunit gamma 1 [K00871; EC 2.7.11.19]
  PRKAA1 (100013711): protein kinase AMP-activated catalytic subunit alpha 1 [K07198; EC 2.7.11.31]
  PRKAB2 (100013848): protein kinase AMP-activated non-catalytic subunit beta 2 [K07199]
  PRKAB1 (100014200): protein kinase AMP-activated non-catalytic subunit beta 1 [K07199]
  PHKA1 (100014543): phosphorylase kinase regulatory subunit alpha 1 [K07190]
  AKT2 (100014564): AKT serine/threonine kinase 2 [K04456; EC 2.7.11.1]
  RPS6KB2 (100014573): ribosomal protein S6 kinase B2 [K04688; EC 2.7.11.1]
  SLC2A4 (100015271): solute carrier family 2 member 4 [K07191]
  CRKL (100015312): CRK like proto-oncogene, adaptor protein [K04438]
  RAF1 (100015410): Raf-1 proto-oncogene, serine/threonine kinase [K04366; EC 2.7.11.1]
  INPPL1 (100015500): inositol polyphosphate phosphatase like 1 [K15909; EC 3.1.3.86]
  100015722: calmodulin-alpha-like [K02183]
  HKDC1 (100015984): hexokinase domain containing 1 [K00844; EC 2.7.1.1]
  SHC1 (100016090): SHC adaptor protein 1 [K06279]
  PHKA2 (100016219): phosphorylase kinase regulatory subunit alpha 2 [K07190]
  PHKB (100016336): phosphorylase kinase regulatory subunit beta [K07190]
  RAPGEF1 (100016537): Rap guanine nucleotide exchange factor 1 [K06277]
  PIK3CB (100017332): phosphatidylinositol-4,5-bisphosphate 3-kinase catalytic subunit beta [K00922; EC 2.7.1.153]
  TSC1 (100017591): tuberous sclerosis 1 [K07206]
  ARAF (100017615): A-Raf proto-oncogene, serine/threonine kinase [K08845; EC 2.7.11.1]
  ACACA (100017988): acetyl-CoA carboxylase alpha [K11262; EC 6.4.1.2, 6.3.4.14, 2.1.3.15]
  MAP2K2 (100018044): mitogen-activated protein kinase kinase 2 [K04369; EC 2.7.12.2]
  CALM1 (100018191): calmodulin 1 [K02183]
  MAP2K1 (100018410): mitogen-activated protein kinase kinase 1 [K04368; EC 2.7.12.2]
  PPP1R3C (100018598): protein phosphatase 1 regulatory subunit 3C [K07189]
  PDPK1 (100018830): 3-phosphoinositide-dependent protein kinase 1 [K06276; EC 2.7.11.1]
  RHEB (100018870): Ras homolog enriched in brain [K07208]
  PRKAG2 (100018968): protein kinase AMP-activated non-catalytic subunit gamma 2 [K07200]
  MKNK2 (100018991): MAP kinase interacting serine/threonine kinase 2 [K04372; EC 2.7.11.1]
  PRKAA2 (100019066): protein kinase AMP-activated catalytic subunit alpha 2 [K07198; EC 2.7.11.31]
  PIK3R1 (100019317): phosphoinositide-3-kinase regulatory subunit 1 [K02649]
  PPP1CC (100019898): protein phosphatase 1 catalytic subunit gamma [K06269; EC 3.1.3.16]
  AKT1 (100019947): AKT serine/threonine kinase 1 [K04456; EC 2.7.11.1]
  100020001: protein kinase [K18952; EC 2.7.11.13]
  100020306: protein kinase [K18952; EC 2.7.11.13]
  PRKAR1B (100020977): protein kinase cAMP-dependent type I regulatory subunit beta [K04739]
  FOXO1 (100021587): forkhead box O1 [K07201]
  CALM3 (100021688): calmodulin 3 [K02183]
  IRS1 (100021838): insulin receptor substrate 1 [K16172]
  PKLR (100022269): pyruvate kinase, liver and RBC [K12406; EC 2.7.1.40]
  EXOC7 (100022282): exocyst complex component 7 [K07195]
  100022523: GTPase NRas-like [K07828]
  100022649: calmodulin-alpha-like [K02183]
  G6PC3 (100022847): glucose-6-phosphatase catalytic subunit 3 [K01084; EC 3.1.3.9]
  GRB2 (100022894): growth factor receptor bound protein 2 [K04364]
  SORBS1 (100023075): sorbin and SH3 domain containing 1 [K06086]
  MKNK1 (100023816): MAP kinase interacting serine/threonine kinase 1 [K04372; EC 2.7.11.1]
  IRS2 (100023831): insulin receptor substrate 2 [K07187]
  BRAF (100024057): B-Raf proto-oncogene, serine/threonine kinase [K04365; EC 2.7.11.1]
  SOCS4 (100024207): suppressor of cytokine signaling 4 [K04697]
  FLOT1 (100024339): flotillin 1 [K07192]
  SHC3 (100024603): SHC adaptor protein 3 [K06279, K17448]
  PIK3CD (100024769): phosphatidylinositol-4,5-bisphosphate 3-kinase catalytic subunit delta [K00922; EC 2.7.1.153]
  FLOT2 (100025079): flotillin 2 [K07192]
  FASN (100025176): fatty acid synthase [K00665; EC 2.3.1.85]
  IRS4 (100025395): insulin receptor substrate 4 [K07187]
  CALML4 (100025795): calmodulin like 4 [K02183]
  RPTOR (100026103): regulatory associated protein of MTOR complex 1 [K07204]
  TRIP10 (100026234): thyroid hormone receptor interactor 10 [K07196]
  SOCS3 (100026656): suppressor of cytokine signaling 3 [K04696]
  PPP1R3D (100026778): protein phosphatase 1 regulatory subunit 3D [K07189]
  PRKACA (100026861): protein kinase cAMP-activated catalytic subunit alpha [K04345; EC 2.7.11.11]
  INSR (100027215): insulin receptor [K04527; EC 2.7.10.1]
  PRKAR2A (100027250): protein kinase cAMP-dependent type II regulatory subunit alpha [K04739]
  AKT3 (100027373): AKT serine/threonine kinase 3 [K04456; EC 2.7.11.1]
  PCK1 (100027540): phosphoenolpyruvate carboxykinase 1 [K01596; EC 4.1.1.32]
  MAPK9 (100028089): mitogen-activated protein kinase 9 [K04440; EC 2.7.11.24]
  MAPK1 (100028096): mitogen-activated protein kinase 1 [K04371; EC 2.7.11.24]
  PTPN1 (100028717): protein tyrosine phosphatase, non-receptor type 1 [K05696; EC 3.1.3.48]
  PPP1CA (100029055): protein phosphatase 1 catalytic subunit alpha [K06269; EC 3.1.3.16]
  PYGM (100029115): glycogen phosphorylase, muscle associated [K00688; EC 2.4.1.1]
  PDE3B (100029160): phosphodiesterase 3B [K13296; EC 3.1.4.17]
  PRKAR1A (100029185): protein kinase cAMP-dependent type I regulatory subunit alpha [K04739]
  SOS2 (100029256): SOS Ras/Rho guanine nucleotide exchange factor 2 [K03099]
  SREBF1 (100029730): sterol regulatory element binding transcription factor 1 [K07197]
  EIF4EBP1 (100029774): eukaryotic translation initiation factor 4E binding protein 1 [K07205]
  GCK (100030125): glucokinase [K12407; EC 2.7.1.2]
  PRKCZ (100030202): protein kinase [K18952; EC 2.7.11.13]
  100030355: eukaryotic translation initiation factor 4E type 1B-like [K03259]
  GYS1 (100030435): glycogen synthase 1 [K00693; EC 2.4.1.11]
  PPP1R3E (100030542): protein phosphatase 1 regulatory subunit 3E [K07189]
  PCK2 (100030700): phosphoenolpyruvate carboxykinase 2, mitochondrial [K01596; EC 4.1.1.32]
  SHC4 (100031128): SHC adaptor protein 4 [K06279, K17449]
  CBL (100031184): Cbl proto-oncogene [K04707; EC 2.3.2.27]
  BAD (100031246): BCL2 associated agonist of cell death [K02158]
  PPP1CB (100031298): protein phosphatase 1 catalytic subunit beta [K06269; EC 3.1.3.16]
  HK1 (100031311): hexokinase 1 [K00844; EC 2.7.1.1]
  HK3 (100031793): hexokinase 3 [K00844; EC 2.7.1.1]
  CALM2 (100032171): calmodulin 2 [K02183]
  RHOQ (100032199): ras homolog family member Q [K07194]
  100032298: cAMP-dependent protein kinase catalytic subunit alpha [K04345; EC 2.7.11.11]
  PIK3R2 (100032726): phosphoinositide-3-kinase regulatory subunit 2 [K02649]
  PRKAG1 (100032744): protein kinase AMP-activated non-catalytic subunit gamma 1 [K07200]
  HK2 (100032849): hexokinase-2 [K00844; EC 2.7.1.1]
  HRAS (100032921): HRas proto-oncogene, GTPase [K02833]
  IKBKB (100033031): inhibitor of nuclear factor kappa [K07209; EC 2.7.11.10]
  PYGB (100033225): glycogen phosphorylase [K00688; EC 2.4.1.1]
  100616780: suppressor of cytokine signaling 1-like [K04694]
  PIK3R3 (100616957): phosphoinositide-3-kinase regulatory subunit 3 [K02649]
  ELK1 (100617037): ELK1, ETS transcription factor [K04375]
  100617582: protein kinase [K18952; EC 2.7.11.13]
  EIF4E1B (100617684): eukaryotic translation initiation factor 4E family member 1B [K03259]
  SOS1 (100618058): SOS Ras/Rac guanine nucleotide exchange factor 1 [K03099]
  SH2B2 (100618553): SH2B adaptor protein 2 [K07193]
  MAPK10 (100618895): mitogen-activated protein kinase 10 [K04440; EC 2.7.11.24]
  MTOR (100619675): mechanistic target of rapamycin [K07203; EC 2.7.11.1]
  G6PC2 (100619897): glucose-6-phosphatase catalytic subunit 2 [K01084; EC 3.1.3.9]
  PPP1R3F (103100371): protein phosphatase 1 regulatory subunit 3F [K17453]
  103100498: insulin receptor substrate 1-B-like [K17445]
  103103873: mucin-16-like [K18952; EC 2.7.11.13]
  LIPE (103104890): lipase E, hormone sensitive type [K07188; EC 3.1.1.79]
  INPP5A (107650382): inositol polyphosphate-5-phosphatase [K01106; EC 3.1.3.56]
  KRAS (554186): KRAS proto-oncogene, GTPase [K07827]
  NRAS (554197): neuroblastoma RAS viral oncogene homolog [K07828]

## Compounds on the reference map, across all species
D-Glucose; Starch; 3',5'-Cyclic AMP; Phosphatidylinositol-3,4,5-trisphosphate

## Related pathways
  Glycolysis / Gluconeogenesis; Fatty acid biosynthesis; Starch and sucrose metabolism; MAPK signaling pathway; Phosphatidylinositol signaling system; Apoptosis
